Nucleotide metabolism
Helianthus annuus, MapMan bin assignment (PLAZA 5.0)

Identifier: 6
Child terms with annotated genes: Nucleotide metabolism > purines (91); Nucleotide metabolism > pyrimidines (47); Nucleotide metabolism > deoxynucleotides (29)

Nucleotide metabolism > purines (91):
- HanXRQChr01g0017651
- HanXRQChr02g0034601
- HanXRQChr02g0039761
- HanXRQChr02g0040341
- HanXRQChr02g0040571
- HanXRQChr02g0046931
- HanXRQChr02g0049451
- HanXRQChr02g0049461
- HanXRQChr02g0051851
- HanXRQChr02g0053551
- HanXRQChr02g0058591
- HanXRQChr03g0075481
- HanXRQChr03g0081721
- HanXRQChr03g0081741
- HanXRQChr03g0081761
- HanXRQChr03g0081771
- HanXRQChr04g0100741
- HanXRQChr04g0105681
- HanXRQChr04g0105691
- HanXRQChr04g0112121
- HanXRQChr04g0123661
- HanXRQChr04g0124101
- HanXRQChr05g0132101
- HanXRQChr05g0134781
- HanXRQChr05g0152861
- HanXRQChr05g0153601
- HanXRQChr05g0153941
- HanXRQChr05g0161141
- HanXRQChr06g0165861
- HanXRQChr06g0172271
- HanXRQChr06g0172361
- HanXRQChr06g0174841
- HanXRQChr06g0174951
- HanXRQChr06g0176431
- HanXRQChr06g0180191
- HanXRQChr07g0194961
- HanXRQChr07g0197511
- HanXRQChr07g0202751
- HanXRQChr07g0203601
- HanXRQChr08g0218651
- HanXRQChr08g0232581
- HanXRQChr09g0247161
- HanXRQChr09g0256091
- HanXRQChr09g0266631
- HanXRQChr10g0287711
- HanXRQChr10g0290881
- HanXRQChr10g0294081
- HanXRQChr10g0294301
- HanXRQChr10g0300181
- HanXRQChr10g0304241
- HanXRQChr10g0314491
- HanXRQChr11g0320161
- HanXRQChr11g0322721
- HanXRQChr11g0327891
- HanXRQChr11g0329691
- HanXRQChr11g0347101
- HanXRQChr11g0351441
- HanXRQChr12g0373991
- HanXRQChr12g0374001
- HanXRQChr12g0378241
- HanXRQChr12g0380761
- HanXRQChr12g0386131
- HanXRQChr13g0394231
- HanXRQChr13g0399771
- HanXRQChr13g0406591
- HanXRQChr13g0406911
- HanXRQChr13g0411181
- HanXRQChr13g0411511
- HanXRQChr13g0420911
- HanXRQChr14g0433351
- HanXRQChr14g0446621
- HanXRQChr14g0453461
- HanXRQChr14g0453951
- HanXRQChr14g0456781
- HanXRQChr14g0459901
- HanXRQChr15g0463091
- HanXRQChr15g0491221
- HanXRQChr16g0500311
- HanXRQChr16g0515931
- HanXRQChr16g0517161
- HanXRQChr16g0517171
- HanXRQChr17g0534011
- HanXRQChr17g0538421
- HanXRQChr17g0540071
- HanXRQChr17g0544451
- HanXRQChr17g0550751
- HanXRQChr17g0551091
- HanXRQChr17g0556431
- HanXRQChr17g0562661
- HanXRQChr17g0564671
- HanXRQChr17g0570791

Nucleotide metabolism > pyrimidines (47):
HanXRQChr08g0207821 HanXRQChr01g0008251 HanXRQChr05g0137361 HanXRQChr04g0116191 HanXRQChr16g0511571 HanXRQChr15g0470591 HanXRQChr10g0305411 HanXRQChr10g0288561 HanXRQChr09g0251621 HanXRQChr12g0363491 HanXRQChr10g0319261 HanXRQChr15g0492101 HanXRQChr14g0438831 HanXRQChr15g0466031 HanXRQChr02g0049321 HanXRQChr15g0471951 HanXRQChr10g0278911 HanXRQChr06g0164251 HanXRQChr04g0095191 HanXRQChr11g0344061 HanXRQChr16g0521511 HanXRQChr08g0217341 HanXRQChr08g0233571 HanXRQChr03g0060791 HanXRQChr17g0548671
HanXRQChr13g0406671 HanXRQChr13g0418801 HanXRQChr10g0297771 HanXRQChr04g0124581 HanXRQChr01g0018951 HanXRQChr01g0000841 HanXRQChr13g0408301 HanXRQChr15g0493841 HanXRQChr14g0446231 HanXRQChr01g0018971 HanXRQChr07g0198281 HanXRQChr16g0507191 HanXRQChr16g0504971 HanXRQChr03g0080441 HanXRQChr16g0510841 HanXRQChr05g0132711 HanXRQChr06g0177411 HanXRQChr14g0461551 HanXRQChr05g0160261 HanXRQChr14g0450681 HanXRQChr06g0183211 HanXRQChr03g0069691

Nucleotide metabolism > deoxynucleotides (29):
HanXRQChr12g0359421, HanXRQChr10g0305081, HanXRQChr03g0073361, HanXRQChr05g0142761, HanXRQChr17g0534831, HanXRQChr09g0260531, HanXRQChr11g0328161, HanXRQChr08g0207961, HanXRQChr15g0493531, HanXRQChr13g0426581, HanXRQChr05g0138221, HanXRQChr14g0428161, HanXRQChr12g0368591, HanXRQChr04g0126691, HanXRQChr01g0017621, HanXRQChr15g0486871, HanXRQChr15g0474901, HanXRQChr11g0326071, HanXRQChr14g0450941, HanXRQChr11g0344101, HanXRQChr03g0083451, HanXRQChr15g0477641, HanXRQChr14g0450761, HanXRQChr16g0497911, HanXRQChr05g0151891,
HanXRQChr05g0130941, HanXRQChr13g0408701, HanXRQChr09g0253961, HanXRQChr08g0223611
